One subsystem of Gut microbiome atlas model msp_1041, a genome-scale metabolic model of unclassified Blautia (metagenomic species pangenome msp_1041): 3 reactions.
The model file names no subsystems; reactions are grouped by the subsystem or pathway that their identifiers have in BiGG, VMH, KEGG or MetaCyc, so a group may be only a fragment of its pathway.

1. (S)-3-Hydroxybutanoyl-CoA hydro-lyase, EC 4.2.1.17
   (S)-3-Hydroxybutyryl-CoA ⇌ H2O + Crotonyl-CoA  (cytosol)

2. primary_alcohol:NAD+ oxidoreductase, EC 1.1.1.1, 1.1.1.71
   NADH + H+ + RCHO → NAD + 1-Alcohol  (cytosol)

3. Rubredoxin:NAD+ oxidoreductase, EC 1.18.1.1, 1.18.1.4
   NAD + Reduced rubredoxin ⇌ NADH + H+ + Oxidized rubredoxin  (cytosol)

Subsystem: Fatty Acid Degradation